Rhodocaloribacter litoris ISCAR-4553
====================================

Carbohydrate-active enzymes of this genome, by CAZy family (locus or protein name [GenBank protein]).
Taxonomy ID: 2558931
Lineage: cellular organisms; Bacteria; Pseudomonadati; FCB group; Bacteroidota/Chlorobiota group; Rhodothermota; Rhodothermia; Rhodothermales; Rhodothermaceae; Rhodocaloribacter
Glycoside Hydrolases (GH) in 55 proteins; GlycosylTransferases (GT) in 63 proteins; Polysaccharide Lyases (PL) in 7 proteins; Carbohydrate Esterases (CE) in 5 proteins; Carbohydrate-Binding Modules (CBM) in 11 proteins

GH1 (1): GQ464_017400 [QXD15158.1]
GH2 (3): GQ464_010110 [QXD13826.1]; GQ464_000310 [QXD15436.1]; GQ464_000370 [QXD15445.1]
GH2+CBMnc (1): GQ464_017375 [QXD15153.1]
GH3 (8): GQ464_017365 [QXD15151.1]; GQ464_000410 [QXD15450.1]; GQ464_000035 [QXD15383.1]; GQ464_000275 [QXD15430.1]; GQ464_015935 [QXD14887.1]; GQ464_005785 [QXD16460.1]; GQ464_015530 [QXD14813.1]; GQ464_015515 [QXD14810.1]
GH4 (1): GQ464_003300 [QXD15989.1]
GH9 (2): GQ464_014085 [QXD14549.1]; GQ464_000415 [QXD15451.1]
GH10 (2): GQ464_011240 [QXD14032.1]; GQ464_015520 [QXD14811.1]
GH13 (7): GQ464_007340 [QXD16745.1]; GQ464_013140 [QXD14377.1]; GQ464_002505 [QXD15840.1]; GQ464_006555 [QXD16600.1]; GQ464_005670 [QXD16437.1]; GQ464_005655 [QXD16435.1]; GQ464_005640 [QXD16432.1]
GH16 (1): GQ464_002885 [QXD15911.1]
GH18 (1): GQ464_005045 [QXD16322.1]
GH20 (1): GQ464_013935 [QXD17251.1]
GH23 (1): GQ464_010420 [QXD13884.1]
GH23+CBM50+CBM50+CBM50+CBM50 (2): GQ464_007700 [QXD16811.1]; GQ464_011365 [QXD14057.1]
GH24 (1): GQ464_002240 [QXD15789.1]
GH28 (1): GQ464_013580 [QXD14457.1]
GH29 (2): GQ464_018130 [QXD15288.1]; GQ464_011450 [QXD14073.1]
GH32 (1): GQ464_008245 [QXD16913.1]
GH33 (1): GQ464_017055 [QXD15092.1]
GH37 (1): GQ464_006565 [QXD16602.1]
GH63 (1): GQ464_006060 [QXD16510.1]
GH67 (1): GQ464_015495 [QXD14806.1]
GH77 (1): GQ464_014440 (MalQ) [QXD14615.1]
GH78 (1): GQ464_000040 [QXD15384.1]
GH88 (1): GQ464_017265 [QXD15132.1]
GH94 (1): GQ464_017395 [QXD15157.1]
GH105 (1): GQ464_013640 [QXD14467.1]
GH106 (1): GQ464_000025 [QXD15381.1]
GH109 (1): GQ464_012305 [QXD14229.1]
GH113 (1): GQ464_010135 [QXD13831.1]
GH144 (2): GQ464_017350 (fragment) [QXD17292.1]; GQ464_017355 [QXD15149.1]
GH147 (1): GQ464_000315 [QXD15437.1]
GH171 (1): GQ464_003930 [QXD16107.1]
GT1 (1): GQ464_008230 [QXD16910.1]
GT2 (23): GQ464_008345 [QXD16929.1]; GQ464_005370 [QXD17160.1]; GQ464_009245 [QXD17092.1]; GQ464_004315 [QXD16184.1]; GQ464_012960 [QXD14343.1]; GQ464_018030 [QXD15269.1]; GQ464_004160 [QXD16153.1]; GQ464_000755 [QXD15513.1]; GQ464_018215 [QXD15304.1]; GQ464_003520 [QXD16030.1]; GQ464_015460 [QXD14800.1]; GQ464_004275 [QXD16176.1]; GQ464_003405 [QXD16009.1]; GQ464_016025 [QXD14904.1]; GQ464_011490 [QXD14081.1]; GQ464_004265 [QXD16174.1]; GQ464_004405 [QXD16202.1]; GQ464_004155 [QXD16152.1]; GQ464_004455 [QXD16212.1]; GQ464_001415 [QXD15631.1]; GQ464_002935 [QXD15920.1]; GQ464_004450 [QXD16211.1]; GQ464_004130 (fragment) [QXD16147.1]
GT4 (23): GQ464_009240 [QXD17091.1]; GQ464_005395 [QXD16386.1]; GQ464_009475 [QXD13710.1]; GQ464_002755 [QXD15886.1]; GQ464_014420 [QXD14611.1]; GQ464_004425 [QXD16206.1]; GQ464_012975 [QXD14346.1]; GQ464_004300 [QXD16181.1]; GQ464_004225 [QXD16166.1]; GQ464_012895 [QXD14330.1]; GQ464_004290 (fragment) [QXD16179.1]; GQ464_012655 [QXD14289.1]; GQ464_009505 [QXD13714.1]; GQ464_003410 (fragment) [QXD16010.1]; GQ464_009470 [QXD13709.1]; GQ464_005705 (fragment) [QXD16444.1]; GQ464_004325 [QXD16186.1]; GQ464_014130 (BshA) [QXD14557.1]; GQ464_004295 [QXD16180.1]; GQ464_012970 (fragment) [QXD14345.1]; GQ464_017905 [QXD15247.1]; GQ464_012690 [QXD14296.1]; GQ464_004280 [QXD16177.1]
GT5 (2): GQ464_005190 (GlgA) [QXD16349.1]; GQ464_001615 (fragment) [QXD15667.1]
GT26 (1): GQ464_012985 [QXD14348.1]
GT28 (1): GQ464_009170 (MurG) [QXD17077.1]
GT35 (1): GQ464_005725 (GlgP) [QXD16448.1]
GT51 (3): GQ464_014555 (MtgA) [QXD17257.1]; GQ464_002705 [QXD15876.1]; GQ464_000245 (PbpC) [QXD15424.1]
GT55 (1): GQ464_016260 (MpgS) [QXD14948.1]
GT119 (3): GQ464_006305 (RodA) [QXD17169.1]; GQ464_009175 [QXD17078.1]; GQ464_011380 [QXD14060.1]
GT121 (1): GQ464_012965 [QXD14344.1]
GTnc (3): GQ464_017895 [QXD17297.1]; GQ464_014705 [QXD14665.1]; GQ464_002740 [QXD15883.1]
PL1 (1): GQ464_013635 [QXD14466.1]
PL6 (2): GQ464_011555 [QXD14094.1]; GQ464_011550 [QXD14093.1]
PL9 (1): GQ464_013585 [QXD14458.1]
PL17 (1): GQ464_011560 [QXD14095.1]
PL26 (1): GQ464_018625 (fragment) [QXD15377.1]
PL39 (1): GQ464_011575 [QXD14098.1]
CE12+CE8 (1): GQ464_013650 [QXD14469.1]
CE14 (2): GQ464_018620 [QXD15376.1]; GQ464_005810 (Bshb1) [QXD16465.1]
CE20 (1): GQ464_000385 [QXD15447.1]
CBM6 (1): GQ464_018315 [QXD15320.1]
CBM48+GH13 (3): GQ464_013530 (GlgX) [QXD17244.1]; GQ464_013025 (GlgX) [QXD14355.1]; GQ464_014335 (GlgB) [QXD14597.1]
CBM50 (1): GQ464_008990 (LysM) [QXD17047.1]
CBM108 (1): GQ464_000375 [QXD17110.1]
CBMnc (2): GQ464_005030 [QXD16319.1]; GQ464_005200 [QXD16351.1]